ZNF780B: predicted functional interactions
Reactome functional interaction network. Organism: Homo sapiens.

- ZNF780B has a predicted functional interaction (classifier score) with SCRT1 (0.89), ZFP14 (0.93), ZNF132 (0.92), ZNF181 (0.89), ZNF182 (0.89), ZNF225 (0.90), ZNF227 (0.90), ZNF248 (0.93), ZNF251 (0.89), ZNF260 (0.90), ZNF28 (0.90), ZNF280D (0.92), ZNF302 (0.89), ZNF334 (0.88), ZNF33B (0.88), ZNF345 (0.88), ZNF347 (0.88), ZNF383 (0.88), ZNF397 (0.89), ZNF420 (0.89), ZNF445 (0.88), ZNF449 (0.89), ZNF471 (0.91), ZNF491 (0.89), ZNF493 (0.89), ZNF501 (0.89), ZNF507 (0.89), ZNF512 (0.93), ZNF514 (0.90), ZNF518A (0.90), ZNF528 (0.89), ZNF529 (0.88), ZNF546 (0.88), ZNF558 (0.88), ZNF561 (0.89), ZNF566 (0.88), ZNF571 (0.90), ZNF585A (0.90), ZNF585B (0.89), ZNF594 (0.88), ZNF605 (0.92), ZNF611 (0.89), ZNF615 (0.90), ZNF616 (0.89), ZNF619 (0.89), ZNF623 (0.90), ZNF658 (0.90), ZNF70 (0.89), ZNF737 (0.89), ZNF761 (0.88), ZNF776 (0.89), ZNF780A (0.91), ZNF791 (0.88), ZNF793 (0.90), ZNF808 (0.91), ZNF879 (0.89), ZNF891 (0.91), ZNF91 (0.90), ZSCAN26 (0.89), ZSCAN30 (0.91).